UDP-N-acetyl-alpha-D-glucosamine biosynthesis in Neobacillus notoginsengisoli

Class: Nucleotide-sugar biosynthesis. Proteins placed by automatic annotation (unreviewed entries).

Sub-pathway: UDP-N-acetyl-alpha-D-glucosamine from N-acetyl-alpha-D-glucosamine 1-phosphate
Step 1 of 1: UDP-N-acetylglucosamine diphosphorylase (EC 2.7.7.23); glucosamine-1-phosphate N-acetyltransferase (EC 2.3.1.157). Genes: glmU (D1B31_21765, A0A417YGB8)
  N-acetyl-alpha-D-glucosamine 1-phosphate + UTP + H(+) = UDP-N-acetyl-alpha-D-glucosamine + diphosphate [RHEA:13509]
  alpha-D-glucosamine 1-phosphate + acetyl-CoA = N-acetyl-alpha-D-glucosamine 1-phosphate + CoA + H(+) [RHEA:13725]
